# Lipid metabolism > glycerolipid biosynthesis > phosphatidylethanolamine > mitochondrial phosphatidylserine decarboxylation pathway > phosphatidylserine-transfer-dependent route

Organism: Schrenkiella parvula
Source: MapMan bin assignment (PLAZA 5.0)

Lipid metabolism > glycerolipid biosynthesis > phosphatidylethanolamine > mitochondrial phosphatidylserine decarboxylation pathway > phosphatidylserine-transfer-dependent route > UPS2-Mdm35 phospholipid transfer complex (2):
Sp6g30910, Sp7g30850

Identifier: 5.2.4.3.1
Parent bin: Lipid metabolism > glycerolipid biosynthesis > phosphatidylethanolamine > mitochondrial phosphatidylserine decarboxylation pathway
Child terms with annotated genes: Lipid metabolism > glycerolipid biosynthesis > phosphatidylethanolamine > mitochondrial phosphatidylserine decarboxylation pathway > phosphatidylserine-transfer-dependent route > UPS2-Mdm35 phospholipid transfer complex (2)
